Organism: Aequorivita lipolytica. Proteins placed by automatic annotation (unreviewed entries).

Sub-pathway: carbamoyl phosphate from bicarbonate
Step 1 of 1: carbamoyl-phosphate synthase (glutamine-hydrolyzing) (EC 6.3.5.5). Genes: carA (ESV24_02260, A0A5C6YU31)
  hydrogencarbonate + L-glutamine + 2 ATP + H2O = carbamoyl phosphate + L-glutamate + 2 ADP + phosphate + 2 H(+) [RHEA:18633]
  L-glutamine + H2O = L-glutamate + NH4(+) [RHEA:15889]

Pathway: L-arginine biosynthesis (amino-acid biosynthesis) in Aequorivita lipolytica.
